One subsystem of Gut microbiome atlas model msp_1108, a genome-scale metabolic model of unclassified Bacteroidales (metagenomic species pangenome msp_1108): 6 reactions.
The model file names no subsystems; reactions are grouped by the subsystem or pathway that their identifiers have in BiGG, VMH, KEGG or MetaCyc, so a group may be only a fragment of its pathway.

1. Carbonic acid hydro-lyase, EC 4.2.1.1
   H+ + H2CO3 <=> H2O + CO2  (cytosol)

2. Nitrile aminohydrolase, EC 3.5.5.1, 3.5.5.2, 3.5.5.5, 3.5.5.7
   2 H2O + R-CN <=> NH3 + Carboxylic acid  (cytosol)

3. ATP:carbamate phosphotransferase, EC 2.7.2.2
   ADP + Carbamoylphosphate => ATP + H+ + Carbamate  (cytosol)

4. ethylnitronate:oxygen 2-oxidoreductase (nitrite-forming), EC 1.13.12.16
   O2 + FMNH2 + Ethylnitronate => H2O + FMN + Acetaldehyde + Nitrite  (cytosol)

5. Ferrocytochrome-c:oxygen oxidoreductase, EC 1.7.2.1
   2 H+ + Nitrite + Cytochrome c2+ => H2O + Cytochrome c3+ + NO  (cytosol)

6. ammonia:ferricytochrome-c oxidoreductase, EC 1.7.2.2
   2 H2O + NH3 + 6 Cytochrome c3+ => 8 H+ + Nitrite + 6 Cytochrome c2+  (cytosol)

Subsystem: Nitrogen metabolism